Organism: Paenibacillus lentus. Proteins placed by automatic annotation (unreviewed entries).

Sub-pathway: L-serine from 3-phospho-D-glycerate
Step 1 of 3: phosphoglycerate dehydrogenase (EC 1.1.1.95); 2-oxoglutarate reductase (EC 1.1.1.399). Genes: EIM92_14055 (A0A3Q8S594)
  (2R)-3-phosphoglycerate + NAD(+) = 3-phosphooxypyruvate + NADH + H(+) [RHEA:12641]
  (R)-2-hydroxyglutarate + NAD(+) = 2-oxoglutarate + NADH + H(+) [RHEA:49612]
Step 2 of 3: phosphoserine transaminase (EC 2.6.1.52). Genes: serC (EIM92_20030, A0A3Q8S661), serC (EIM92_01850, A0A3Q8S8T9)
  O-phospho-L-serine + 2-oxoglutarate = 3-phosphooxypyruvate + L-glutamate [RHEA:14329]
  4-(phosphooxy)-L-threonine + 2-oxoglutarate = (R)-3-hydroxy-2-oxo-4-phosphooxybutanoate + L-glutamate [RHEA:16573]

Pathway: L-serine biosynthesis (amino-acid biosynthesis) in Paenibacillus lentus.
